Glutathione metabolism in Pseudoalteromonas porphyrae

Class: Sulfur metabolism. Proteins placed by automatic annotation (unreviewed entries).

Member: gamma-glutamyltransferase (EC 2.3.2.2); glutathione gamma-glutamate hydrolase (EC 3.4.19.13). Genes: ADS77_05655 (A0A0N0M126), ADS77_03310 (A0A0N1MV93)
  an N-terminal (5-L-glutamyl)-[peptide] + an alpha-amino acid = 5-L-glutamyl amino acid + an N-terminal L-alpha-aminoacyl-[peptide] [RHEA:23904]
  glutathione + H2O = L-cysteinylglycine + L-glutamate [RHEA:28807]
  an S-substituted glutathione + H2O = an S-substituted L-cysteinylglycine + L-glutamate [RHEA:59468]
